Organism: Solanum lycopersicum
Source: MapMan bin assignment (PLAZA 5.0)

Genes assigned to this bin (1):
- PORK1 (receptor-like kinase PORK1)

MapMan bin: External stimuli response > damage > Pep-elicitor peptide receptor kinase (PEPR)
Identifier: 26.8.2
Parent bin: External stimuli response > damage
